Pathway: Hormone signaling - Drosophila arizonae
KEGG pathway daz04081
Organism: Drosophila arizonae (Eukaryotes > Animals > Insects > Diptera)
Projected from a reference pathway through KEGG orthologs, so not all of it need apply to this organism.
Class: Environmental Information Processing > Signaling molecules and interaction

Interactions and regulation (reference wiring, genes placed by orthology)
  Gbeta13F group (Gbeta13F, Gbeta5, Ggamma1, Ggamma30A, 108615636 [GNAQ], 108615637 [GNAQ], 108616789 [GNG7]) activates Plc21C/norpA.
  Urodilatin activates 108617066 [NPR1]/108621247 [NPR1].
  108617066 [NPR1]/108621247 [NPR1] activates 3',5'-Cyclic GMP.
  3',5'-Cyclic GMP activates for/Pkg21D/108611585 [PRKG1].
  Dh44-R2/Dh44-R1 activates Gbeta13F group, Galphai group (Galphai, Galphao, Gbeta13F, Gbeta5, Ggamma1, Ggamma30A, 108616789 [GNG7]) and Galphas group (Galphas, Gbeta13F, Gbeta5, Ggamma1, Ggamma30A, 108616789 [GNG7]).
  Galphas group activates rut group (rut, Ac76E, Ac3, Ac13E).
  rut group activates 3',5'-Cyclic AMP.
  3',5'-Cyclic AMP activates Pka-C2/Pka-C1/108609133 [PKA].
  Galphai group inhibits rut group.
  Dopamine activates Dop1R1, Dop2R and the complex of Dop1R1 + Dop2R.
  Dop2R activates Galphai group.
  Dop1R1 activates Galphas group.
  Dop1R1 activates Gbeta13F group.
  Dop1R1 binds Dop2R.
  Galphai group activates Nos.
  Ilp6 activates InR.
  InR activates chico.
  chico activates Pi3K92E/Pi3K21B.
  Lgr1 activates Galphas group and Gbeta13F group.
  hop activates Stat92E.
  3',5'-Cyclic AMP activates Epac.
  CCKLR-17D1 activates Gbeta13F group and cta group (cta, Gbeta13F, Gbeta5, Ggamma1, Ggamma30A, 108616789 [GNG7]).
  cta group activates Rho1/108616676 [RHOA].
  Mad activates Med.
  Src64B activates Pi3K92E/Pi3K21B.

Genes
  108615636: G protein alpha q subunit isoform X1 [K04634]
  108615637: G protein alpha q subunit [K04634]
  Gbeta13F (108620361): guanine nucleotide-binding protein subunit beta-1 [K04536]
  Gbeta5 (108617883): guanine nucleotide-binding protein subunit beta-5 [K04539]
  108616789: guanine nucleotide-binding protein subunit gamma-1 [K04543]
  Ggamma1 (108615354): guanine nucleotide-binding protein subunit gamma-1 [K04546]
  Ggamma30A (108611354): guanine nucleotide-binding protein subunit gamma-e [K04547]
  Plc21C (108610104): 1-phosphatidylinositol 4,5-bisphosphate phosphodiesterase classes I and II isoform X1 [K05858; EC 3.1.4.11]
  norpA (108618870): 1-phosphatidylinositol 4,5-bisphosphate phosphodiesterase isoform X1 [K05858; EC 3.1.4.11]
  Galphas (108616844): guanine nucleotide-binding protein G(s) subunit alpha [K04632]
  rut (108618185): Ca(2+)/calmodulin-responsive adenylate cyclase [K08041; EC 4.6.1.1]
  Ac76E (108614292): adenylate cyclase type 2 isoform X1 [K08042; EC 4.6.1.1]
  Ac3 (108610471): adenylate cyclase type 3 isoform X1 [K08043; EC 4.6.1.1]
  Ac13E (108618258): adenylate cyclase type 9 [K08049; EC 4.6.1.1]
  Pka-C2 (108609131): protein kinase DC1 isoform X1 [K04345; EC 2.7.11.11]
  108609133: protein kinase DC1 [K04345; EC 2.7.11.11]
  Pka-C1 (108611513): cAMP-dependent protein kinase catalytic subunit [K04345; EC 2.7.11.11]
  Galphai (108613557): G protein alpha i subunit [K04630]
  Galphao (108615274): G protein alpha o subunit isoform X1 [K04534]
  Dh44-R2 (108615758): diuretic hormone receptor isoform X1 [K04578]
  Dh44-R1 (108617592): diuretic hormone receptor isoform X1 [K04578]
  Lgr1 (108621498): lutropin-choriogonadotropic hormone receptor [K04249]
  hop (108619353): tyrosine-protein kinase hopscotch [K04447; EC 2.7.10.2]
  Stat92E (108615391): signal transducer and transcription activator isoform X1 [K11224]
  Epac (108614880): rap guanine nucleotide exchange factor 4 [K04351]
  kar (108609041): monocarboxylate transporter 10 [K08187]
  Src64B (108613961): tyrosine-protein kinase Src64B isoform X1 [K05704; EC 2.7.10.2]
  108617066: atrial natriuretic peptide receptor 1 [K12323; EC 4.6.1.2]
  108621247: atrial natriuretic peptide receptor 1 isoform X1 [K12323; EC 4.6.1.2]
  for (108609997): cGMP-dependent protein kinase, isozyme 2 forms cD4/T1/T3A/T3B isoform X1 [K07376; EC 2.7.11.12]
  108611585: cGMP-dependent protein kinase 1 [K07376; EC 2.7.11.12]
  Pkg21D (108611824): cGMP-dependent protein kinase, isozyme 1 [K07376; EC 2.7.11.12]
  Dop1R1 (108608993): dopamine receptor 1 isoform X1 [K04144]
  Dop2R (108618372): dopamine D2-like receptor isoform X1 [K04145]
  Nos (108609612): nitric oxide synthase [K13240; EC 1.14.13.39]
  Ilp6 (108619735): uncharacterized protein LOC108619735 [K05459]
  InR (108621684): insulin-like receptor [K05087; EC 2.7.10.1]
  chico (108610418): insulin receptor substrate 1 isoform X1 [K16172]
  Pi3K92E (108620950): phosphatidylinositol 4,5-bisphosphate 3-kinase catalytic subunit delta isoform [K00922; EC 2.7.1.153]
  Pi3K21B (108609449): phosphatidylinositol 3-kinase regulatory subunit gamma [K02649]
  Ilp3 (108613072): probable insulin-like peptide 3 [K04526]
  Ilp2 (108613073): probable insulin-like peptide 2 [K04526]
  Ilp1 (108613074): probable insulin-like peptide 1 [K04526]
  Ilp4 (108613075): probable insulin-like peptide 4 [K04526]
  cta (108610046): guanine nucleotide-binding protein subunit alpha homolog [K04346]
  Rho1 (108615418): ras-like GTP-binding protein Rho1 [K04513]
  108616676: ras-like GTP-binding protein Rho1 [K04513]
  CCKLR-17D1 (108618077): cholecystokinin receptor type A-like [K04194]
  sax (108617445): activin receptor type-1 isoform X1 [K04675; EC 2.7.11.30]
  tkv (108616910): bone morphogenetic protein receptor type-1B [K13578; EC 2.7.11.30]
  Mad (108610072): protein mothers against dpp isoform X1 [K04676]
  Med (108610346): mothers against decapentaplegic homolog 4 isoform X1 [K04501]
  AdipoR (108620991): adiponectin receptor protein isoform X1 [K07297]
  Lkb1 (108616646): serine/threonine-protein kinase STK11 isoform X1 [K07298; EC 2.7.11.1]
  AkhR (108610269): gonadotropin-releasing hormone II receptor [K28251]
  108613071: probable insulin-like peptide 5
  CrzR (108614585): gonadotropin-releasing hormone receptor [K28250]
